Organism: Citrus clementina
Source: MapMan bin assignment (PLAZA 5.0)

Acyl carrier protein (2):
- LOC18049763 (acyl carrier protein 1, mitochondrial)
- LOC18051159 (acyl carrier protein 3, mitochondrial)

Phosphopantetheinyl transferase (1):
LOC18038070

Malonyl-CoA synthetase (1):
LOC18037732

Malonyl-CoA:ACP transacylase (1):
- LOC18034730 (malonyl CoA-acyl carrier protein transacylase)

Ketoacyl-ACP (1):
- LOC18051409 (3-oxoacyl-[acyl-carrier-protein] synthase, mitochondrial)

Enoyl-ACP reductase (1):
LOC18034845

MapMan bin: Lipid metabolism > fatty acid biosynthesis > mitochondrial fatty acid synthase (mtFAS) system
Identifier: 5.1.5
Parent bin: Lipid metabolism > fatty acid biosynthesis
Child terms with annotated genes: Lipid metabolism > fatty acid biosynthesis > mitochondrial fatty acid synthase (mtFAS) system > acyl carrier protein (mtACP) (2); Lipid metabolism > fatty acid biosynthesis > mitochondrial fatty acid synthase (mtFAS) system > phosphopantetheinyl transferase (mtPPT) (1); Lipid metabolism > fatty acid biosynthesis > mitochondrial fatty acid synthase (mtFAS) system > malonyl-CoA synthetase (mtMCS) (1); Lipid metabolism > fatty acid biosynthesis > mitochondrial fatty acid synthase (mtFAS) system > malonyl-CoA:ACP transacylase (MCAT) (1); Lipid metabolism > fatty acid biosynthesis > mitochondrial fatty acid synthase (mtFAS) system > ketoacyl-ACP synthase (mtKAS) (1); Lipid metabolism > fatty acid biosynthesis > mitochondrial fatty acid synthase (mtFAS) system > enoyl-ACP reductase (mtER) (1)
